Organism: Sphaerisporangium rubeum. Proteins placed by automatic annotation (unreviewed entries).

Member: pyridoxal 5'-phosphate synthase (glutamine hydrolyzing) (EC 4.3.3.6). Genes: pdxS (BJ992_002839, A0A7X0IEC5)
  aldehydo-D-ribose 5-phosphate + D-glyceraldehyde 3-phosphate + L-glutamine = pyridoxal 5'-phosphate + L-glutamate + phosphate + 3 H2O + H(+) [RHEA:31507]
Member: pyridoxal 5'-phosphate synthase (glutamine hydrolyzing) (EC 4.3.3.6); glutaminase (EC 3.5.1.2). Genes: pdxT (BJ992_002841, A0A7X0IE68)
  aldehydo-D-ribose 5-phosphate + D-glyceraldehyde 3-phosphate + L-glutamine = pyridoxal 5'-phosphate + L-glutamate + phosphate + 3 H2O + H(+) [RHEA:31507]
  L-glutamine + H2O = L-glutamate + NH4(+) [RHEA:15889]

Pathway: pyridoxal 5'-phosphate biosynthesis (cofactor biosynthesis) in Sphaerisporangium rubeum.
